Teichoic acid biosynthesis - Cytobacillus solani
KEGG pathway csoa00552
Organism: Cytobacillus solani (Prokaryotes > Bacteria > Bacilli > Cytobacillus)
Genes are placed on KEGG's reference pathway by orthology. The organism may not use every step.
Only part of this genome's gene assignments is listed here.
Class: Metabolism > Glycan biosynthesis and metabolism

Teichoic acids (TAs) are a class of cell surface glycopolymers found in the cell wall of Gram-positive bacteria. They are anionic polymers consisting of glycerol phosphate (GroP) or ribitol phosphate (RboP) repeat units linked by phosphodiester bonds. There are two types of teichoic acids: wall teichoic acid (WTA), which is attached to peptidoglycan by a disaccharide linkage unit, and lipoteichoic acid (LTA), which is attached to the plasma membrane by the Glc-DAG anchor. The repat units of both WTA and LTA may further be modified by glycosyl residues and/or D-alanine esters, generating structural variations.

Reactions
di-trans,poly-cis-Undecaprenyl diphosphate => di-trans,poly-cis-Undecaprenyl phosphate. di-trans,poly-cis-Undecaprenyl diphosphate + H2O <=> di-trans,poly-cis-Undecaprenyl phosphate + Orthophosphate (R05627, EC 3.6.1.27). Catalysed by undecaprenyl-diphosphatase: LIS82_09280, LIS82_17210; undecaprenyl-diphosphatase: LIS82_02280, LIS82_12575, LIS82_23575.
UDP-N-acetyl-D-glucosamine + di-trans,poly-cis-Undecaprenyl phosphate => N-Acetyl-alpha-D-glucosaminyl-diphospho-ditrans,octacis-undecaprenol. UDP-N-acetyl-D-glucosamine + di-trans,poly-cis-Undecaprenyl phosphate <=> N-Acetyl-alpha-D-glucosaminyl-diphospho-ditrans,octacis-undecaprenol + UMP (R12859, EC 2.7.8.33). Catalysed by UDP-GlcNAc:undecaprenyl-phosphate/decaprenyl-phosphate GlcNAc-1-phosphate transferase: LIS82_24430.
UDP-N-acetyl-alpha-D-glucosamine => UDP-2-acetamido-4-dehydro-2,6-dideoxyglucose. UDP-N-acetyl-alpha-D-glucosamine <=> UDP-2-acetamido-4-dehydro-2,6-dideoxyglucose + H2O (R10266, EC 4.2.1.135). Catalysed by UDP-N-acetylglucosamine 4,6-dehydratase: LIS82_04475.
Phosphatidylglycerol + Glc2-DAG => GroP-Glc2DAG. Phosphatidylglycerol + Glc2-DAG <=> 1,2-Diacyl-sn-glycerol + GroP-Glc2DAG (R12900, EC 2.7.8.20). Catalysed by lipoteichoic acid synthase: LIS82_02685, LIS82_12385, LIS82_19290.
Phosphatidylglycerol + GroP-Glc2DAG => Polyglycerolphosphate lipoteichoic acid. n Phosphatidylglycerol + GroP-Glc2DAG <=> n 1,2-Diacyl-sn-glycerol + Polyglycerolphosphate lipoteichoic acid (R12901). Catalysed by lipoteichoic acid synthase: LIS82_02685, LIS82_12385, LIS82_19290.
Phosphatidylglycerol + GroP-Gal-Glc-DAG => Polyglycerolphosphate lipoteichoic acid. n Phosphatidylglycerol + GroP-Gal-Glc-DAG <=> n 1,2-Diacyl-sn-glycerol + Polyglycerolphosphate lipoteichoic acid (R12813). Catalysed by lipoteichoic acid synthase: LIS82_02685, LIS82_12385, LIS82_19290.

Other genes on the map
LIS82_24345: LCP family protein [K01005; EC 2.7.8.-]
